Steroid biosynthesis in Danionella cerebrum

Class: Lipid metabolism. Proteins placed by automatic annotation (unreviewed entries).

Other members. Genes: DNTS_026900 (A0A553QE53), DNTS_013845 (A0A553RN55)
